Organism: Cyanidioschyzon merolae
Source: MapMan bin assignment (Mercator4 X4, Ensembl Plants 39)

Genes assigned to this bin (1):
- CYME_CMH119C (20S core proteasome subunit beta 4)

MapMan bin: Protein degradation > 26S proteasome > 20S core protease > beta-type subunits > beta type-4 component
Identifier: 19.2.1.2.4
Parent bin: Protein degradation > 26S proteasome > 20S core protease > beta-type subunits
